Pathway: Glycerophospholipid metabolism - Petaurus breviceps papuanus (sugar glider)
KEGG pathway pbrv00564
Organism: Petaurus breviceps papuanus (sugar glider) (Eukaryotes > Animals > Mammals > other Metatheria)
The steps and any description are KEGG's general ones. This genome's genes are matched to them by orthology.
Class: Metabolism > Lipid metabolism

## Phosphatidylcholine (PC) biosynthesis, choline => PC (module M00090, complete in this genome)
1. Choline => Choline phosphate. ATP + Choline <=> ADP + Choline phosphate (R01021, EC 2.7.1.32). Catalysed by choline/ethanolamine kinase: CHKA (138144936).
2. Choline phosphate => CDP-choline. CTP + Choline phosphate <=> Diphosphate + CDP-choline (R01890, EC 2.7.7.15). Catalysed by choline-phosphate cytidylyltransferase: 138143747, PCYT1B (138144315).
3. CDP-choline => Phosphatidylcholine. CDP-choline + 1,2-Diacyl-sn-glycerol <=> CMP + Phosphatidylcholine (R01321, EC 2.7.8.2). Catalysed by diacylglycerol cholinephosphotransferase: CHPT1 (138166740); choline/ethanolamine phosphotransferase: CEPT1 (138162873).

## Phosphatidylcholine (PC) biosynthesis, PE => PC (module M00091, complete in this genome)
1. Phosphatidylethanolamine => Phosphatidyl-N-methylethanolamine. S-Adenosyl-L-methionine + Phosphatidylethanolamine <=> S-Adenosyl-L-homocysteine + Phosphatidyl-N-methylethanolamine (R02056, EC 2.1.1.17). Catalysed by phosphatidylethanolamine/phosphatidyl-N-methylethanolamine N-methyltransferase: PEMT (138161103).
2. Phosphatidyl-N-methylethanolamine => Phosphatidyl-N-dimethylethanolamine. S-Adenosyl-L-methionine + Phosphatidyl-N-methylethanolamine <=> S-Adenosyl-L-homocysteine + Phosphatidyl-N-dimethylethanolamine (R03424, EC 2.1.1.71). Catalysed by phosphatidylethanolamine/phosphatidyl-N-methylethanolamine N-methyltransferase: PEMT.
3. Phosphatidyl-N-dimethylethanolamine => Phosphatidylcholine. S-Adenosyl-L-methionine + Phosphatidyl-N-dimethylethanolamine <=> S-Adenosyl-L-homocysteine + Phosphatidylcholine (R01320, EC 2.1.1.71). Catalysed by phosphatidylethanolamine/phosphatidyl-N-methylethanolamine N-methyltransferase: PEMT.

## Phosphatidylethanolamine (PE) biosynthesis, ethanolamine => PE (module M00092, complete in this genome)
1. Ethanolamine => Ethanolamine phosphate. ATP + Ethanolamine <=> ADP + Ethanolamine phosphate (R01468, EC 2.7.1.82). Catalysed by choline/ethanolamine kinase: CHKA.
2. Ethanolamine phosphate => CDP-ethanolamine. CTP + Ethanolamine phosphate <=> Diphosphate + CDP-ethanolamine (R02038, EC 2.7.7.14). Catalysed by ethanolamine-phosphate cytidylyltransferase: PCYT2 (138142925).
3. CDP-ethanolamine => Phosphatidylethanolamine. CDP-ethanolamine + 1,2-Diacyl-sn-glycerol <=> CMP + Phosphatidylethanolamine (R02057, EC 2.7.8.1). Catalysed by ethanolaminephosphotransferase: SELENOI (138149107), 138170507; choline/ethanolamine phosphotransferase: CEPT1.

## Phosphatidylethanolamine (PE) biosynthesis, PA => PS => PE (module M00093, partly present)
1. Phosphatidate => CDP-diacylglycerol. CTP + Phosphatidate <=> Diphosphate + CDP-diacylglycerol (R01799, EC 2.7.7.41). Catalysed by phosphatidate cytidylyltransferase: CDS2 (138146808), CDS1 (138165013).
2. CDP-diacylglycerol => Phosphatidylserine. Reaction R01800. No gene is listed for this step.
3. Phosphatidylserine => Phosphatidylethanolamine. Phosphatidylserine <=> Phosphatidylethanolamine + CO2 (R02055, EC 4.1.1.65). Catalysed by phosphatidylserine decarboxylase: PISD (138156309).

## Further reactions
Choline => Acetylcholine. Acetyl-CoA + Choline <=> CoA + Acetylcholine (R01023, EC 2.3.1.6). Catalysed by choline O-acetyltransferase: CHAT (138145483).
Acetylcholine => Choline. Acetylcholine + H2O <=> Choline + Acetate (R01026, EC 3.1.1.7). Catalysed by acetylcholinesterase: ACHE (138142214).
Choline phosphate => Choline. Choline phosphate + H2O <=> Choline + Orthophosphate (R06871, EC 3.1.3.75). Catalysed by phosphoethanolamine/phosphocholine phosphatase: PHOSPHO1 (138143160).
Phosphatidylcholine => Phosphatidate. Phosphatidylcholine + H2O <=> Phosphatidate + Choline (R01310, EC 3.1.4.4). Catalysed by phospholipase D1/2: PLD2 (138142184), PLD1 (138157778); phospholipase D3/4: PLD3 (138154476), PLD4 (138173695).
Phosphatidate => 1,2-Diacyl-sn-glycerol. Phosphatidate + H2O <=> 1,2-Diacyl-sn-glycerol + Orthophosphate (R02239, EC 3.1.3.4). Catalysed by phospholipid phosphatase: 138164939, 138165308, PLPP1 (138167531), PLPP2 (138173289); phosphatidate phosphatase LPIN: LPIN3 (138142521), LPIN2 (138170410); diacylglycerol diphosphate phosphatase / phosphatidate phosphatase: PLPP5 (138152119), PLPP4 (138169556).
1,2-Diacyl-sn-glycerol => Phosphatidate. ATP + 1,2-Diacyl-sn-glycerol <=> ADP + Phosphatidate (R02240, EC 2.7.1.107). Catalysed by diacylglycerol kinase (ATP): DGKK (138141684), DGKE (138145851), DGKH (138146647), DGKQ (138148826), DGKA (138154288), DGKI (138160640), DGKG (138162026), DGKZ (138163877), DGKB (138166003), DGKD (138173254).
Phosphatidylcholine => 1-Acyl-sn-glycero-3-phosphocholine. Phosphatidylcholine + H2O <=> 1-Acyl-sn-glycero-3-phosphocholine + Fatty acid (R01315, EC 3.1.1.4). Catalysed by phospholipase B1, membrane-associated: PLB1 (138148986); cytosolic phospholipase A2: PLA2G4A (138151014), PLA2G4C (138173316), PLA2G4B (138175426), PLA2G4E (138175432), PLA2G4D (138175433), PLA2G4F (138175434); calcium-independent phospholipase A2: PLA2G6 (138156676).
1-Acyl-sn-glycero-3-phosphocholine => Phosphatidylcholine. Acyl-CoA + 1-Acyl-sn-glycero-3-phosphocholine <=> CoA + Phosphatidylcholine (R01318, EC 2.3.1.23). Catalysed by lysophosphatidylcholine acyltransferase / lyso-PAF acetyltransferase: LPCAT1 (138152542), LPCAT2 (138157038); lysophospholipid acyltransferase: LPCAT4 (138168730); lysophospholipid acyltransferase 5: LPCAT3 (138171980).
Phosphatidylcholine => 1-Acyl-sn-glycero-3-phosphocholine. Phosphatidylcholine + Sterol <=> 1-Acyl-sn-glycero-3-phosphocholine + Steryl ester (R02114, EC 2.3.1.43). Catalysed by lecithin-cholesterol acyltransferase: LCAT (138159394).
1-Acyl-sn-glycero-3-phosphocholine => sn-Glycero-3-phosphocholine. 1-Acyl-sn-glycero-3-phosphocholine + H2O <=> sn-Glycero-3-phosphocholine + Fatty acid (R02746, EC 3.1.1.5). Catalysed by lysophospholipase III: PLA2G15 (138159383); phospholipase B1, membrane-associated: PLB1; lysophospholipid hydrolase: PNPLA7 (138149554), PNPLA6 (138165000).
sn-Glycero-3-phosphocholine => sn-Glycerol 3-phosphate + Choline. sn-Glycero-3-phosphocholine + H2O <=> Choline + sn-Glycerol 3-phosphate (R01030, EC 3.1.4.2). Catalysed by glycerophosphocholine phosphodiesterase GPCPD1: GPCPD1 (138141885); glycerophosphocholine phosphodiesterase: GDPD5 (138148274).
sn-Glycerol 3-phosphate <=> Glycerone phosphate. sn-Glycerol 3-phosphate + NAD+ <=> Glycerone phosphate + NADH + H+ (R00842, EC 1.1.1.8). Catalysed by glycerol-3-phosphate dehydrogenase (NAD+): 138143772, GPD1L (138161717), GPD1 (138164649).
Glycerone phosphate => Acylglycerone phosphate. Acyl-CoA + Glycerone phosphate <=> CoA + Acylglycerone phosphate (R01013, EC 2.3.1.42). Catalysed by glyceronephosphate O-acyltransferase: 138176462.
1-Acyl-sn-glycerol 3-phosphate => Phosphatidate. Phosphatidate + CoA <=> 1-Acyl-sn-glycerol 3-phosphate + Acyl-CoA (R02241, EC 2.3.1.51). Catalysed by lysophosphatidate acyltransferase: AGPAT2 (138147049), AGPAT1 (138150013); lysocardiolipin and lysophospholipid acyltransferase: LCLAT1 (138149167); lysophospholipid acyltransferase 1/2: MBOAT2 (138143541), MBOAT1 (138164579); lysophosphatidic acid acyltransferase / lysophosphatidylinositol acyltransferase: AGPAT4 (138147800), AGPAT3 (138151399); lysophosphatidiate acyltransferase: AGPAT5 (138144114).
sn-Glycerol 3-phosphate <=> Glycerone phosphate. sn-Glycerol 3-phosphate + FAD <=> Glycerone phosphate + FADH2 (R00848, EC 1.1.5.3). Catalysed by glycerol-3-phosphate dehydrogenase: GPD2 (138155003).
sn-Glycerol 3-phosphate => 1-Acyl-sn-glycerol 3-phosphate. sn-Glycerol 3-phosphate + Acyl-CoA <=> 1-Acyl-sn-glycerol 3-phosphate + CoA (R00851, EC 2.3.1.15). Catalysed by glycerol-3-phosphate O-acyltransferase 1/2: GPAT2 (138151803), GPAM (138169484).
CDP-glycerol => sn-Glycerol 3-phosphate. CDP-glycerol + H2O <=> CMP + sn-Glycerol 3-phosphate (R00855, EC 3.6.1.16). Catalysed by manganese-dependent ADP-ribose/CDP-alcohol diphosphatase: ADPRM (138152699).
Phosphatidylcholine => Phosphatidylserine. Phosphatidylcholine + L-Serine <=> Phosphatidylserine + Choline (R07377). Catalysed by phosphatidylserine synthase 1: PTDSS1 (138160091).
2-Acyl-sn-glycero-3-phosphocholine => sn-Glycero-3-phosphocholine. 2-Acyl-sn-glycero-3-phosphocholine + H2O <=> sn-Glycero-3-phosphocholine + Fatty acid (R02747, EC 3.1.1.5). Catalysed by lysophospholipase II: LYPLA2 (138154426); phospholipase B1, membrane-associated: PLB1; lysophospholipid hydrolase: PNPLA7, PNPLA6.
Phosphatidylethanolamine => Phosphatidate. Phosphatidylethanolamine + H2O <=> Ethanolamine + Phosphatidate (R02051, EC 3.1.4.4). Catalysed by phospholipase D1/2: PLD2, PLD1; phospholipase D3/4: PLD3, PLD4.
Phosphatidylethanolamine => Ethanolamine phosphate + 1,2-Diacyl-sn-glycerol. Phosphatidylethanolamine + H2O <=> 1,2-Diacyl-sn-glycerol + Ethanolamine phosphate (R02052, EC 3.1.4.62). Catalysed by sphingomyelin synthase / ceramide phosphoethanolamine synthase / phosphatidylethanolamine phospholipase C: SGMS2 (138166487), SGMS1 (138172160); ceramide phosphoethanolamine synthase / phosphatidylethanolamine phospholipase C: SAMD8 (138146417).
Ethanolamine phosphate => Acetaldehyde. Ethanolamine phosphate + H2O <=> Acetaldehyde + Ammonia + Orthophosphate (R00748, EC 4.2.3.2). Catalysed by ethanolamine-phosphate phospho-lyase: ETNPPL (138169917).
Ethanolamine phosphate => Ethanolamine. Ethanolamine phosphate + H2O <=> Ethanolamine + Orthophosphate (R06870, EC 3.1.3.75). Catalysed by phosphoethanolamine/phosphocholine phosphatase: PHOSPHO1.
Phosphatidylethanolamine => 1-Acyl-sn-glycero-3-phosphoethanolamine. Phosphatidylethanolamine + H2O <=> 1-Acyl-sn-glycero-3-phosphoethanolamine + Fatty acid (R02053, EC 3.1.1.4). Catalysed by phospholipase B1, membrane-associated: PLB1; cytosolic phospholipase A2: PLA2G4A, PLA2G4C, PLA2G4B, PLA2G4E, PLA2G4D, PLA2G4F; calcium-independent phospholipase A2: PLA2G6.
1-Acyl-sn-glycero-3-phosphoethanolamine => sn-Glycero-3-phosphoethanolamine. 1-Acyl-sn-glycero-3-phosphoethanolamine + H2O <=> Fatty acid + sn-Glycero-3-phosphoethanolamine (R03416, EC 3.1.1.5). Catalysed by phospholipase B1, membrane-associated: PLB1; lysophospholipid hydrolase: PNPLA7, PNPLA6.
sn-Glycero-3-phosphoethanolamine => Ethanolamine + sn-Glycerol 3-phosphate. sn-Glycero-3-phosphoethanolamine + H2O <=> Ethanolamine + sn-Glycerol 3-phosphate (R01470, EC 3.1.4.2). Catalysed by glycerophosphocholine phosphodiesterase GPCPD1: GPCPD1; glycerophosphocholine phosphodiesterase: GDPD5.
1-Acyl-sn-glycero-3-phosphoethanolamine => Phosphatidylethanolamine. Phosphatidylethanolamine + CoA <=> 1-Acyl-sn-glycero-3-phosphoethanolamine + Acyl-CoA (R04480, EC 2.3.1.23). Catalysed by lysophospholipid acyltransferase: LPCAT4; lysophospholipid acyltransferase 5: LPCAT3; lysophospholipid acyltransferase 1/2: MBOAT2, MBOAT1.
2-Acyl-sn-glycero-3-phosphoethanolamine => sn-Glycero-3-phosphoethanolamine. 2-Acyl-sn-glycero-3-phosphoethanolamine + H2O <=> Fatty acid + sn-Glycero-3-phosphoethanolamine (R03417, EC 3.1.1.5). Catalysed by lysophospholipase II: LYPLA2; phospholipase B1, membrane-associated: PLB1; lysophospholipid hydrolase: PNPLA7, PNPLA6.
Phosphatidylethanolamine => Phosphatidylserine. Phosphatidylethanolamine + L-Serine <=> Phosphatidylserine + Ethanolamine (R07376, EC 2.7.8.29). Catalysed by phosphatidylserine synthase 2: PTDSS2 (138176981).
CDP-diacylglycerol => Phosphatidylglycerophosphate. CDP-diacylglycerol + sn-Glycerol 3-phosphate <=> CMP + Phosphatidylglycerophosphate (R01801, EC 2.7.8.5). Catalysed by CDP-diacylglycerol---glycerol-3-phosphate 3-phosphatidyltransferase: PGS1 (138152359).
CDP-diacylglycerol + Phosphatidylglycerol => Cardiolipin. Phosphatidylglycerol + CDP-diacylglycerol <=> Cardiolipin + CMP (R02030, EC 2.7.8.41). Catalysed by cardiolipin synthase (CMP-forming): CRLS1 (138141891).
Monolysocardiolipin => Cardiolipin. Acyl-CoA + Monolysocardiolipin <=> CoA + Cardiolipin (R09037, EC 2.3.1.-). Catalysed by monolysocardiolipin acyltransferase: TAFAZZIN (138142680); lysocardiolipin and lysophospholipid acyltransferase: LCLAT1.
CDP-diacylglycerol => 1-Phosphatidyl-D-myo-inositol. CDP-diacylglycerol + myo-Inositol <=> CMP + 1-Phosphatidyl-D-myo-inositol (R01802, EC 2.7.8.11). Catalysed by CDP-diacylglycerol--inositol 3-phosphatidyltransferase: CDIPT (138142387).
1-Acylglycerophosphoinositol => 1-Phosphatidyl-D-myo-inositol. Acyl-CoA + 1-Acylglycerophosphoinositol <=> CoA + 1-Phosphatidyl-D-myo-inositol (R09034, EC 2.3.1.-). Catalysed by lysocardiolipin and lysophospholipid acyltransferase: LCLAT1; lysophospholipid acyltransferase 7: MBOAT7 (138168116); lysophosphatidic acid acyltransferase / lysophosphatidylinositol acyltransferase: AGPAT4, AGPAT3.
1-Acyl-sn-glycero-3-phosphoserine => Phosphatidylserine. Acyl-CoA + 1-Acyl-sn-glycero-3-phosphoserine <=> CoA + Phosphatidylserine (R09035, EC 2.3.1.-). Catalysed by lysophospholipid acyltransferase: LPCAT4; lysophospholipid acyltransferase 5: LPCAT3; lysophospholipid acyltransferase 1/2: MBOAT2, MBOAT1.
1-Acyl-sn-glycero-3-phosphoglycerol => Phosphatidylglycerol. Acyl-CoA + 1-Acyl-sn-glycero-3-phosphoglycerol <=> CoA + Phosphatidylglycerol (R09036, EC 2.3.1.-). Catalysed by lysophosphatidylcholine acyltransferase / lyso-PAF acetyltransferase: LPCAT1, LPCAT2; lysophospholipid acyltransferase: LPCAT4; lysocardiolipin and lysophospholipid acyltransferase: LCLAT1; lysophosphatidylglycerol acyltransferase 1: LPGAT1 (138177548).

## Modules complete in this genome
Phosphatidylcholine (PC) biosynthesis, choline => PC (M00090)
Phosphatidylcholine (PC) biosynthesis, PE => PC (M00091)
Phosphatidylethanolamine (PE) biosynthesis, ethanolamine => PE (M00092)
